MapMan bin: Chromatin organisation > post-translational histone modification > histone lysine methylation > JmjC group histone demethylase activities > histone demethylase (JMJD6)
Species: Saccharum spontaneum
Database: MapMan bin assignment (PLAZA 5.0)
Identifier: 12.3.3.8.3
Parent bin: Chromatin organisation > post-translational histone modification > histone lysine methylation > JmjC group histone demethylase activities

Genes assigned to this bin (5):
- Sspon.01G0011330-1P
- Sspon.01G0011330-3C
- Sspon.06G0015740-1A
- Sspon.06G0015740-2C
- Sspon.06G0015740-3D
